Organism: Apibacter mensalis. Proteins placed by automatic annotation (unreviewed entries).

Sub-pathway: dUMP from dCTP (dUTP route)
Step 2 of 2: dUTP diphosphatase (EC 3.6.1.23). Genes: dut (Ga0061079_105179, A0A0X3APA2)
  dUTP + H2O = dUMP + diphosphate + H(+) [RHEA:10248]

Pathway: dUMP biosynthesis (pyrimidine metabolism) in Apibacter mensalis.
